MapMan bin: Photosynthesis > photophosphorylation > photosystem I > PS-I complex > component PsaN
Species: Marchantia polymorpha
Database: MapMan bin assignment (MapMan store resource 538)
Identifier: 1.1.4.2.14
Parent bin: Photosynthesis > photophosphorylation > photosystem I > PS-I complex

Genes assigned to this bin (1):
- mapoly0116s0042
